7,8-dihydroneopterin triphosphate biosynthesis in Gloeocapsopsis dulcis AAB1 = 1H9

Class: Cofactor biosynthesis. Proteins placed by automatic annotation (unreviewed entries).

Sub-pathway: 7,8-dihydroneopterin triphosphate from GTP
Step 1 of 1: GTP cyclohydrolase I (EC 3.5.4.16). Genes: folE (BWI75_14880, A0A6N8FZ16), folE (BWI75_16470, A0A6N8G0I2)
  GTP + H2O = 7,8-dihydroneopterin 3'-triphosphate + formate + H(+) [RHEA:17473]
